Phenylalanine metabolism - Populus euphratica (Euphrates poplar)
KEGG pathway peu00360
Organism: Populus euphratica (Euphrates poplar) (Eukaryotes > Plants > Eudicots > Willow family)
Genes are placed on KEGG's reference pathway by orthology. The organism may not use every step.
Class: Metabolism > Amino acid metabolism

Reactions
5-Carboxy-2-pentenoyl-CoA => (3S)-3-Hydroxyadipyl-CoA. 5-Carboxy-2-pentenoyl-CoA + H2O <=> (3S)-3-Hydroxyadipyl-CoA (R06942, EC 4.2.1.17). Catalysed by enoyl-CoA hydratase: 105122438, 105115385.
(3S)-3-Hydroxyadipyl-CoA => 3-Oxoadipyl-CoA. (3S)-3-Hydroxyadipyl-CoA + NAD+ <=> 3-Oxoadipyl-CoA + NADH + H+ (R06941, EC 1.1.1.157). Catalysed by 3-hydroxybutyryl-CoA dehydrogenase: 105139160.
Phenylpyruvate <=> L-Phenylalanine. L-Phenylalanine + 2-Oxoglutarate <=> Phenylpyruvate + L-Glutamate (R00694, EC 2.6.1.1, 2.6.1.5, 2.6.1.9). Catalysed by aspartate aminotransferase, chloroplastic: 105136106, ASP5 (105134075); tyrosine aminotransferase: TAT7 (105129245), 105128901, 105128906, 105128909, 105128910, 105141957, 105141958; histidinol-phosphate aminotransferase: 105135120; aspartate aminotransferase, cytoplasmic: 105142454, 105118603, ASP3 (105122307), 105122308, 105138942; aspartate aminotransferase, mitochondrial: 105121872, 105132131; bifunctional aspartate aminotransferase and glutamate/aspartate-prephenate aminotransferase: 105136058, 105113924.
Phenylpyruvate => 2-Hydroxyphenylacetate. Phenylpyruvate + Oxygen <=> 2-Hydroxyphenylacetate + CO2 (R01372, EC 1.13.11.27). Catalysed by 4-hydroxyphenylpyruvate dioxygenase: 105126902.
Phenylpyruvate <=> 2-Hydroxy-3-phenylpropenoate (R01378, EC 5.3.2.1). Catalysed by phenylpyruvate tautomerase: 105119464, 105119465, 105131372, 105121898, 105122555, 105121902, 105141313, 105141315.
2-Phenylacetamide => Phenylacetic acid. 2-Phenylacetamide + H2O <=> Phenylacetic acid + Ammonia (R02540, EC 3.5.1.4). Catalysed by amidase: 105125015, 105125016, 105134531, 105134532, 105118249, 105141195, 105141217, 105141223.
L-Phenylalanine => trans-Cinnamate. L-Phenylalanine <=> trans-Cinnamate + Ammonia (R00697, EC 4.3.1.24). Catalysed by phenylalanine ammonia-lyase: 105137114, 105137115, 105130758, 105142552, 105115311.
L-Phenylalanine => Phenethylamine. L-Phenylalanine <=> Phenethylamine + CO2 (R00699, EC 4.1.1.28). Catalysed by aromatic-L-amino-acid/L-tryptophan decarboxylase: 105119834, 105132564, 105108487, AAS (105125654).
Phenethylamine <=> Phenylacetaldehyde. Phenethylamine + Oxygen + H2O <=> Phenylacetaldehyde + Ammonia + Hydrogen peroxide (R02613, EC 1.4.3.21). Catalysed by primary-amine oxidase: 105123580, 105123582, 105123583, 105142062, 105121339, 105121340, 105121344, 105121345, 105140222, 105126975, 105140880.
